A KEGG organism pathway
Organism: Sphingobacterium psychroaquaticum (Prokaryotes > Bacteria > Bacteroidota > Sphingobacterium)
Derived from the reference map by orthology, which does not show that the pathway is active here.

Interactions and regulation (reference wiring, genes placed by orthology):
* Orthophosphate is linked to the complex of E2P86_10130 [pstB] + E2P86_10135 [pstA] + pstC + E2P86_10145 [pstS] (relation type not given).
* Spermidine/Putrescine is linked to E2P86_16200 [potA] (relation type not given).
* Molybdate is linked to E2P86_01585 [modF] (relation type not given).
* Lipoprotein is linked to the complex of E2P86_15170 [lolD] + E2P86_00210 [lolC_E_F]/E2P86_10545 [lolC_E_F] (relation type not given).
* Lipopolysaccharide is linked to the complex of lptB + E2P86_15620 [lptG] + E2P86_04100 [lptF] (relation type not given).
* Heme is linked to the complex of E2P86_02355 [ccmB] + E2P86_02350 [ccmC] (relation type not given).
* D-Methionine is linked to the complex of E2P86_11945 [metN] + metI + E2P86_11955 [metQ] (relation type not given).
* Phospholipid is linked to the complex of E2P86_02955 [mlaF]/E2P86_03405 [mlaF] + E2P86_02950 [mlaE]/E2P86_03400 [mlaE] + E2P86_03410 [mlaD]/E2P86_05045 [mlaD] (relation type not given).

Genes:
* E2P86_01585: ATP-binding cassette domain-containing protein [K05776]
* E2P86_16200: ABC transporter ATP-binding protein [K11072; EC 7.6.2.11]
* E2P86_03410: MCE family protein [K02067]
* E2P86_05045: MCE family protein [K02067]
* E2P86_02950: ABC transporter permease [K02066]
* E2P86_03400: ABC transporter permease [K02066]
* E2P86_02955: ATP-binding cassette domain-containing protein [K02065]
* E2P86_03405: ATP-binding cassette domain-containing protein [K02065]
* E2P86_10145: PstS family phosphate ABC transporter substrate-binding protein [K02040]
* pstC (E2P86_10140): phosphate ABC transporter permease subunit PstC [K02037]
* E2P86_10135: ABC transporter permease subunit [K02038]
* E2P86_10130: phosphate ABC transporter ATP-binding protein [K02036; EC 7.3.2.1]
* E2P86_11955: MetQ/NlpA family lipoprotein [K02073]
* metI (E2P86_11950): methionine ABC transporter permease MetI [K02072]
* E2P86_11945: ATP-binding cassette domain-containing protein [K02071]
* E2P86_00210: ABC transporter permease [K09808]
* E2P86_10545: ABC transporter permease [K09808]
* E2P86_15170: ABC transporter ATP-binding protein [K09810; EC 7.6.2.-]
* E2P86_02350: ABC transporter permease [K02195]
* E2P86_02355: ABC transporter permease [K02194]
* E2P86_04100: YjgP/YjgQ family permease [K07091]
* E2P86_15620: YjgP/YjgQ family permease [K11720]
* lptB (E2P86_14635): LPS export ABC transporter ATP-binding protein [K06861; EC 7.5.2.5]
* E2P86_09410: ABC transporter permease [K19341]
* E2P86_09405: ABC transporter ATP-binding protein [K19340]
* E2P86_07650: FtsX-like permease family protein [K09811]
* E2P86_12070: ATP-binding cassette domain-containing protein [K09812]
* E2P86_09135: ABC transporter ATP-binding protein [K11085; EC 7.5.2.6]
* E2P86_05720: ABC transporter ATP-binding protein [K18889]
* E2P86_16970: ABC transporter ATP-binding protein [K18890]
* E2P86_07840: peptidase domain-containing ABC transporter [K20344]

The pathway described above: ABC transporters - Sphingobacterium psychroaquaticum
KEGG pathway spsc02010
Class: Environmental Information Processing > Membrane transport

The ATP-binding cassette (ABC) transporters form one of the largest known protein families, and are widespread in bacteria, archaea, and eukaryotes. They couple ATP hydrolysis to active transport of a wide variety of substrates such as ions, sugars, lipids, sterols, peptides, proteins, and drugs. The structure of a prokaryotic ABC transporter usually consists of three components; typically two integral membrane proteins each having six transmembrane segments, two peripheral proteins that bind and hydrolyze ATP, and a periplasmic (or lipoprotein) substrate-binding protein. Many of the genes for the three components form operons as in fact observed in many bacterial and archaeal genomes. On the other hand, in a typical eukaryotic ABC transporter, the membrane spanning protein and the ATP-binding protein are fused, forming a multi-domain protein with the membrane-spanning domain (MSD) and the nucleotide-binding domain (NBD).
